Tricarboxylic acid cycle in Campylobacter portucalensis

Class: Carbohydrate metabolism. Proteins placed by automatic annotation (unreviewed entries).

Sub-pathway: (S)-malate from fumarate
Step 1 of 1: fumarate hydratase (EC 4.2.1.2). Genes: fumC (F1B92_05175, A0A6L5WJC9)
  (S)-malate = fumarate + H2O [RHEA:12460]

Sub-pathway: oxaloacetate from (S)-malate (quinone route)
Step 1 of 1: malate dehydrogenase (quinone) (EC 1.1.5.4). Genes: F1B92_04870 (A0A6L5WKH2)
  (S)-malate + a quinone = a quinol + oxaloacetate [RHEA:46012]

Sub-pathway: isocitrate from oxaloacetate
Step 1 of 2: citrate synthase (unknown stereospecificity) (EC 2.3.3.16); citrate (Si)-synthase (EC 2.3.3.1). Genes: F1B92_01620 (A0A6L5WJ90)
  oxaloacetate + acetyl-CoA + H2O = citrate + CoA + H(+) [RHEA:16845]
Step 2 of 2: aconitate hydratase (EC 4.2.1.3); 2-methylisocitrate dehydratase (EC 4.2.1.99). Genes: F1B92_07725 (A0A6L5WL87)
  citrate = D-threo-isocitrate [RHEA:10336]
  (2S,3R)-3-hydroxybutane-1,2,3-tricarboxylate = 2-methyl-cis-aconitate + H2O [RHEA:17941]

Sub-pathway: succinate from succinyl-CoA (ligase route)
Step 1 of 1: succinate--CoA ligase (ADP-forming) (EC 6.2.1.5); succinate--CoA ligase (GDP-forming) (EC 6.2.1.4). Genes: sucC (F1B92_03595, A0A6L5WGW9), sucD (F1B92_03590, A0A6L5WK94)
  succinate + ATP + CoA = succinyl-CoA + ADP + phosphate [RHEA:17661]
  GTP + succinate + CoA = succinyl-CoA + GDP + phosphate [RHEA:22120]
